Cell cycle organisation > cytokinesis > cell-plate formation > cell-plate-SNARE assembly protein (SEC11/KEULE)
Carica papaya, MapMan bin assignment (PLAZA 5.0)

Identifier: 13.4.2.4
Parent bin: Cell cycle organisation > cytokinesis > cell-plate formation

Genes assigned to this bin (2):
- Cpa.g.sc18.110
- Cpa.g.sc29.83
